Protein homeostasis > proteolysis > metallopeptidase activities > M16 families
Tarenaya hassleriana, MapMan bin assignment (PLAZA 5.0)

Identifier: 19.4.5.4
Parent bin: Protein homeostasis > proteolysis > metallopeptidase activities
Child terms with annotated genes: Protein homeostasis > proteolysis > metallopeptidase activities > M16 families > peptidase (PQQL-like) (2); Protein homeostasis > proteolysis > metallopeptidase activities > M16 families > peptidase (Nardilysin-like) (3)

Protein homeostasis > proteolysis > metallopeptidase activities > M16 families > peptidase (PQQL-like) (2):
THA.LOC104811734, THA.LOC104817747

Protein homeostasis > proteolysis > metallopeptidase activities > M16 families > peptidase (Nardilysin-like) (3):
- THA.LOC104824443
- THA.LOC104800786
- THA.LOC104802114
